AGORA2 Paeniclostridium sordellii R32668: Pyrimidine synthesis
Organism: Paeniclostridium sordellii R32668
22 reactions and 16 genes.
Reactions are grouped by the subsystem they have in other AGORA2 strains.

1. Carbamoyl-Phosphate Synthase (Glutamine-Hydrolysing), EC 6.3.5.5
   2 ATP + L-glutamine + H2O + Bicarbonate → 2 ADP + Carbamoyl phosphate + L-glutamate + 2 H+ + phosphate  (cytoplasm)
   Genes: Paeniclostridium_sordellii_R32668__.RAST.CDS.3311 and Paeniclostridium_sordellii_R32668__.RAST.CDS.3312
   Rhea 18636; KEGG R00575; MetaNetX MNXR96485

2. aspartate carbamoyltransferase, EC 2.1.3.2
   L-aspartate + Carbamoyl phosphate → N-Carbamoyl-L-aspartate + H+ + phosphate  (cytoplasm)
   Genes: Paeniclostridium_sordellii_R32668__.RAST.CDS.3207
   Rhea 20016; KEGG R01397; MetaNetX MNXR96080

3. Dihydroorotase, EC 3.5.2.3
   (S)-dihydroorotate + H2O ⇌ N-Carbamoyl-L-aspartate + H+  (cytoplasm)
   Genes: Paeniclostridium_sordellii_R32668__.RAST.CDS.3208
   Rhea 24299; KEGG R01993; MetaNetX MNXR97428

4. dihydoorotic acid dehydrogenase (quinone8), EC 1.3.5.2
   (S)-dihydroorotate + Ubiquinone-8 → Orotate + Ubiquinol-8  (cytoplasm)
   Genes: Paeniclostridium_sordellii_R32668__.RAST.CDS.3209 and Paeniclostridium_sordellii_R32668__.RAST.CDS.3210
   MetaNetX MNXR68704

5. Orotidine-5-phosphate pyrophosphate phosphoribosyltransferase, EC 2.4.2.10
   Orotate + 5-Phospho-alpha-D-ribose 1-diphosphate → Orotidine 5-phosphate + Diphosphate  (cytoplasm)
   Genes: Paeniclostridium_sordellii_R32668__.RAST.CDS.3211
   MetaNetX MNXR69599

6. Orotidine-5-Phosphate Decarboxylase, EC 4.1.1.23
   H+ + Orotidine 5-phosphate → CO2 + UMP  (cytoplasm)
   Genes: Paeniclostridium_sordellii_R32668__.RAST.CDS.3313
   Rhea 11599; KEGG R00965; MetaNetX MNXR102190

7. dihydroorotic acid (menaquinone-8), EC 1.3.5.2
   (S)-dihydroorotate + Menaquinone 8 → Menaquinol 8 + Orotate  (cytoplasm)
   Genes: Paeniclostridium_sordellii_R32668__.RAST.CDS.3210 and Paeniclostridium_sordellii_R32668__.RAST.CDS.3209
   MetaNetX MNXR26702

8. Uridine Kinase (ATP:Uridine), EC 2.7.1.213, 2.7.1.48
   ATP + Uridine → ADP + H+ + UMP  (cytoplasm)
   Genes: Paeniclostridium_sordellii_R32668__.RAST.CDS.2625 or Paeniclostridium_sordellii_R32668__.RAST.CDS.3118
   KEGG R00964; MetaNetX MNXR105162

9. cytidine kinase (dCTP:Cytidine), EC 2.7.1.48
   Cytidine + dCTP → CMP + dCDP + H+  (cytoplasm)
   Genes: Paeniclostridium_sordellii_R32668__.RAST.CDS.2625
   MetaNetX MNXR73903

10. cytidine kinase (dUTP:Cytidine), EC 2.7.1.48
   Cytidine + dUTP → CMP + dUDP + H+  (cytoplasm)
   Genes: Paeniclostridium_sordellii_R32668__.RAST.CDS.2625
   MetaNetX MNXR73904

11. cytidine kinase (dATP:Cytidine), EC 2.7.1.48
   Cytidine + dATP → CMP + dADP + H+  (cytoplasm)
   Genes: Paeniclostridium_sordellii_R32668__.RAST.CDS.2625
   MetaNetX MNXR59265

12. cytidine kinase (dGTP:Cytidine), EC 2.7.1.48
   Cytidine + dGTP → CMP + dGDP + H+  (cytoplasm)
   Genes: Paeniclostridium_sordellii_R32668__.RAST.CDS.2625
   MetaNetX MNXR73843

13. cytidine kinase (dTTP:Cytidine), EC 2.7.1.48
   Cytidine + dTTP → CMP + dTDP + H+  (cytoplasm)
   Genes: Paeniclostridium_sordellii_R32668__.RAST.CDS.2625
   MetaNetX MNXR73844

14. uridine kinase (GTP:Uridine), EC 2.7.1.48
   GTP + Uridine → GDP + H+ + UMP  (cytoplasm)
   Genes: Paeniclostridium_sordellii_R32668__.RAST.CDS.2625 or Paeniclostridium_sordellii_R32668__.RAST.CDS.3118
   KEGG R00968; MetaNetX MNXR105163

15. uridine kinase (ITP:Uridine), EC 2.7.1.48
   ITP(3-) + Uridine → H+ + IDP(3-) + UMP  (cytoplasm)
   Genes: Paeniclostridium_sordellii_R32668__.RAST.CDS.2625 or Paeniclostridium_sordellii_R32668__.RAST.CDS.3118
   KEGG R00970; MetaNetX MNXR105164

16. uridine kinase (UTP:Uridine), EC 2.7.1.48
   Uridine + UTP → H+ + UDP + UMP  (cytoplasm)
   Genes: Paeniclostridium_sordellii_R32668__.RAST.CDS.2625
   MetaNetX MNXR73712

17. uridine kinase (dCTP:Uridine), EC 2.7.1.48
   dCTP + Uridine → dCDP + H+ + UMP  (cytoplasm)
   Genes: Paeniclostridium_sordellii_R32668__.RAST.CDS.2625
   MetaNetX MNXR73895

18. uridine kinase (dUTP:Uridine), EC 2.7.1.48
   dUTP + Uridine → dUDP + H+ + UMP  (cytoplasm)
   Genes: Paeniclostridium_sordellii_R32668__.RAST.CDS.2625
   MetaNetX MNXR73896

19. uridine kinase (dATP:Uridine), EC 2.7.1.48
   dATP + Uridine → dADP + H+ + UMP  (cytoplasm)
   Genes: Paeniclostridium_sordellii_R32668__.RAST.CDS.2625
   MetaNetX MNXR59266

20. uridine kinase (dGTP:Uridine), EC 2.7.1.48
   dGTP + Uridine → dGDP + H+ + UMP  (cytoplasm)
   Genes: Paeniclostridium_sordellii_R32668__.RAST.CDS.2625
   MetaNetX MNXR73814

21. uridine kinase (dTTP:Uridine), EC 2.7.1.48
   dTTP + Uridine → dTDP + H+ + UMP  (cytoplasm)
   Genes: Paeniclostridium_sordellii_R32668__.RAST.CDS.2625
   MetaNetX MNXR73845

22. yUMP synthetase, EC 4.2.1.70
   alpha-D-Ribose 5-phosphate + uracil ⇌ H2O + Pseudouridine 5-phosphate  (cytoplasm)
   Genes: ((Paeniclostridium_sordellii_R32668__.RAST.CDS.2015 or Paeniclostridium_sordellii_R32668__.RAST.CDS.2346) and Paeniclostridium_sordellii_R32668__.RAST.CDS.402) or (unknown gene and Paeniclostridium_sordellii_R32668__.RAST.CDS.1742 and unknown gene and Paeniclostridium_sordellii_R32668__.RAST.CDS.3138 and Paeniclostridium_sordellii_R32668__.RAST.CDS.2547 and unknown gene)
   MetaNetX MNXR70083